Glyoxylate cycle in Paraburkholderia polaris

Class: Carbohydrate metabolism. Proteins placed by automatic annotation (unreviewed entries).

Sub-pathway: (S)-malate from isocitrate
Step 2 of 2: malate synthase (EC 2.3.3.9). Genes: HHL24_03490 (A0A848I6Z7), glcB (HHL24_27330, A0A848IGW9), glcB (HHL24_19515, A0A848ILA4)
  glyoxylate + acetyl-CoA + H2O = (S)-malate + CoA + H(+) [RHEA:18181]
